Photosynthesis > photophosphorylation > chlororespiration > NADH dehydrogenase-like (NDH) complex > assembly and maintenance
Cardamine hirsuta, MapMan bin assignment (PLAZA 5.0)

Identifier: 1.1.8.1.6
Parent bin: Photosynthesis > photophosphorylation > chlororespiration > NADH dehydrogenase-like (NDH) complex
Child terms with annotated genes: Photosynthesis > photophosphorylation > chlororespiration > NADH dehydrogenase-like (NDH) complex > assembly and maintenance > ndhA-specific mRNA splicing factor (1); Photosynthesis > photophosphorylation > chlororespiration > NADH dehydrogenase-like (NDH) complex > assembly and maintenance > assembly factor (CRR9) (1); Photosynthesis > photophosphorylation > chlororespiration > NADH dehydrogenase-like (NDH) complex > assembly and maintenance > assembly factor (PQL3) (1); Photosynthesis > photophosphorylation > chlororespiration > NADH dehydrogenase-like (NDH) complex > assembly and maintenance > Cpn60 chaperonin heterodimer (5); Photosynthesis > photophosphorylation > chlororespiration > NADH dehydrogenase-like (NDH) complex > assembly and maintenance > assembly factor (CRR1) (1); Photosynthesis > photophosphorylation > chlororespiration > NADH dehydrogenase-like (NDH) complex > assembly and maintenance > assembly factor (CRR3) (1); Photosynthesis > photophosphorylation > chlororespiration > NADH dehydrogenase-like (NDH) complex > assembly and maintenance > assembly factor (CRR6) (1); Photosynthesis > photophosphorylation > chlororespiration > NADH dehydrogenase-like (NDH) complex > assembly and maintenance > assembly factor (CRR7) (1); Photosynthesis > photophosphorylation > chlororespiration > NADH dehydrogenase-like (NDH) complex > assembly and maintenance > assembly factor (NDF5) (1); Photosynthesis > photophosphorylation > chlororespiration > NADH dehydrogenase-like (NDH) complex > assembly and maintenance > assembly factor (CRR41) (1); Photosynthesis > photophosphorylation > chlororespiration > NADH dehydrogenase-like (NDH) complex > assembly and maintenance > assembly factor (CRR42) (1)

Photosynthesis > photophosphorylation > chlororespiration > NADH dehydrogenase-like (NDH) complex > assembly and maintenance > ndhA-specific mRNA splicing factor (1):
CARHR129270

Photosynthesis > photophosphorylation > chlororespiration > NADH dehydrogenase-like (NDH) complex > assembly and maintenance > assembly factor (CRR9) (1):
- CARHR228120

Photosynthesis > photophosphorylation > chlororespiration > NADH dehydrogenase-like (NDH) complex > assembly and maintenance > assembly factor (PQL3) (1):
CARHR144520

Photosynthesis > photophosphorylation > chlororespiration > NADH dehydrogenase-like (NDH) complex > assembly and maintenance > Cpn60 chaperonin heterodimer (5):
- CARHR025680
- CARHR045160
- CARHR120720
- CARHR194180
- CARHR270140

Photosynthesis > photophosphorylation > chlororespiration > NADH dehydrogenase-like (NDH) complex > assembly and maintenance > assembly factor (CRR1) (1):
- CARHR265020

Photosynthesis > photophosphorylation > chlororespiration > NADH dehydrogenase-like (NDH) complex > assembly and maintenance > assembly factor (CRR3) (1):
CARHR144140

Photosynthesis > photophosphorylation > chlororespiration > NADH dehydrogenase-like (NDH) complex > assembly and maintenance > assembly factor (CRR6) (1):
- CARHR143300

Photosynthesis > photophosphorylation > chlororespiration > NADH dehydrogenase-like (NDH) complex > assembly and maintenance > assembly factor (CRR7) (1):
CARHR263200

Photosynthesis > photophosphorylation > chlororespiration > NADH dehydrogenase-like (NDH) complex > assembly and maintenance > assembly factor (NDF5) (1):
CARHR045040

Photosynthesis > photophosphorylation > chlororespiration > NADH dehydrogenase-like (NDH) complex > assembly and maintenance > assembly factor (CRR41) (1):
- CARHR041120

Photosynthesis > photophosphorylation > chlororespiration > NADH dehydrogenase-like (NDH) complex > assembly and maintenance > assembly factor (CRR42) (1):
- CARHR191910
